Gut microbiome atlas model msp_0035: Lipopolysaccharide biosynthesis
Organism: Bacteroides dorei (metagenomic species pangenome msp_0035)
10 reactions.
The model file names no subsystems; reactions are grouped by the subsystem or pathway that their identifiers have in BiGG, VMH, KEGG or MetaCyc, so a group may be only a fragment of its pathway.

- H2O + Phosphoenolpyruvate + D-Arabinose5-phosphate → Phosphate + H+ + 3-Deoxy-D-manno-octulosonate8-phosphate in the cytosol. 2-Dehydro-3-deoxy-D-octonate-8-phosphate (EC 2.5.1.55, 4.1.2.16), no gene assigned.
- H2O + 3-Deoxy-D-manno-octulosonate8-phosphate → Phosphate + H+ + KDO in the cytosol. 3-Deoxy-D-manno-octulosonate-8-phosphate 8-phosphohydrolase (EC 3.1.3.45), no gene assigned.
- CTP + KDO → PPi + CMP-KDO in the cytosol. CTP:3-deoxy-D-manno-octulosonate cytidylyltransferase (EC 2.7.7.38), no gene assigned.
- Sedoheptulose7-phosphate ⇌ D-Glycero-D-manno-heptose7-phosphate in the cytosol. sedoheptulose 7-phosphate isomerase (EC 5.-.-.-), no gene assigned.
- H2O + D-Glycero-D-manno-heptose1-7-bisphosphate → Phosphate + H+ + D-Glycero-D-manno-heptose1-phosphate in the cytosol. D-glycero-D-manno-heptose 1,7-bisphosphate phosphatase (EC 3.1.-.-), no gene assigned.
- UDP-N-acetylglucosamine + HMA → UDP-3-O-(beta-hydroxymyristoyl)-N-acetylglucosamine + ACP in the cytosol. (R)-3-Hydroxytetradecanoly-[acyl-carrier-protein]:UDP-N-acetyl- (EC 2.3.1.129), no gene assigned.
- H2O + UDP-3-O-(beta-hydroxymyristoyl)-N-acetylglucosamine → Acetate + UDP-3-O-(beta-hydroxymyristoyl)-D-glucosamine in the cytosol. UDP-3-O-acetylglucosamine deacetylase (EC 3.5.1.-), no gene assigned.
- UDP-3-O-(beta-hydroxymyristoyl)-D-glucosamine + HMA → H+ + UDP-2,3-bis(3-hydroxytetradecanoyl)glucosamine + ACP in the cytosol. UDP-3-O-(3-hydroxymyristoyl)glucosamine acyltransferase (EC 2.3.1.-), no gene assigned.
- UDP-2,3-bis(3-hydroxytetradecanoyl)glucosamine + Lipid X ⇌ UDP + Lipid A disaccharide in the cytosol. UDP-2,3-bis(3-hydroxytetradecanoyl)-beta-D-glucosamine:2,3-bis-(3- (EC 2.4.1.182), no gene assigned.
- kdo2-lipid iva + Dodecanoyl-ACP → Lauroyl-KDO2-lipid IV(A) + ACP in the cytosol. Endotoxin Synthesis (lauroyl transferase) (EC 2.3.1.-), no gene assigned.